# Base excision repair - Marivirga harenae
KEGG pathway mhaa03410
Organism: Marivirga harenae (Prokaryotes > Bacteria > Bacteroidota > Marivirga)
Derived from the reference map by orthology, which does not show that the pathway is active here.
Class: Genetic Information Processing > Replication and repair

[Genes]
- nth (Q3Y49_06815): endonuclease III [K10773; EC 3.2.2.-, 4.2.99.18]
- ung (Q3Y49_15785): uracil-DNA glycosylase [K03648; EC 3.2.2.27]
- mutY (Q3Y49_06680): A/G-specific adenine glycosylase [K03575; EC 3.2.2.31]
- Q3Y49_13280: DNA-3-methyladenine glycosylase [K03652; EC 3.2.2.21]
- Q3Y49_05995: DNA-3-methyladenine glycosylase I [K01246; EC 3.2.2.20]
- xth (Q3Y49_05505): exodeoxyribonuclease III [K01142; EC 3.1.11.2]
- polA (Q3Y49_08865): DNA polymerase I [K02335; EC 2.7.7.7]
- recJ (Q3Y49_11075): single-stranded-DNA-specific exonuclease RecJ [K07462; EC 3.1.-.-]
- ligA (Q3Y49_12690): NAD-dependent DNA ligase LigA [K01972; EC 6.5.1.2]
